FAD biosynthesis in Streptomyces xinghaiensis

Class: Cofactor biosynthesis. Proteins placed by automatic annotation (unreviewed entries).

Sub-pathway: FAD from FMN
Step 1 of 1: FAD synthase (EC 2.7.7.2); riboflavin kinase (EC 2.7.1.26). Genes: SFRA_006920 (A0A420V8C6)
  FMN + ATP + H(+) = FAD + diphosphate [RHEA:17237]
  riboflavin + ATP = FMN + ADP + H(+) [RHEA:14357]
